Pathway: Phosphotransferase system (PTS) - Pseudoxanthomonas winnipegensis
KEGG pathway pwi02060
Organism: Pseudoxanthomonas winnipegensis (Prokaryotes > Bacteria > other Gammaproteobacteria > Pseudoxanthomonas)
Projected from a reference pathway through KEGG orthologs, so not all of it need apply to this organism.
Class: Environmental Information Processing > Membrane transport

Interactions and regulation (reference wiring, genes placed by orthology):
ptsP activates MWN52_12815 [ptsH] by phosphorylation.
MWN52_12815 [ptsH] activates MWN52_12810 [manXa] by phosphorylation.
MWN52_12810 [manXa] is linked to D-Mannose 6-phosphate (relation type not given).
ptsP activates ptsP/MWN52_12815 [ptsH] by phosphorylation.
ptsP/MWN52_12815 [ptsH] activates MWN52_10480 [fruA] by phosphorylation.
D-Mannose is linked to MWN52_12810 [manXa] (relation type not given).
pfkB is linked to beta-D-Fructose 1,6-bisphosphate (relation type not given).

Genes:
ptsP (MWN52_12820): phosphoenolpyruvate--protein phosphotransferase [K08483; EC 2.7.3.9]
MWN52_12815: HPr family phosphocarrier protein [K02784]
MWN52_12810: PTS fructose IIA subunit family protein [K02793; EC 2.7.1.191]
ptsP (MWN52_10470): phosphoenolpyruvate--protein phosphotransferase [K23993; EC 2.7.3.9, 2.7.1.202]
MWN52_10480: fructose-specific PTS transporter subunit EIIC [K02770; EC 2.7.1.202]
pfkB (MWN52_10475): 1-phosphofructokinase [K00882; EC 2.7.1.56]
